# Plau
Organism: Rattus norvegicus (translated from human by orthology)
Evidence: text mining, prediction, high-throughput screens or automatic expansion of pathway diagrams; not curated as such by hand
Identifier: A6KKR2

Text-mined or predicted regulation:
1. Myc (Myc proto-oncogene protein) induces transcription of Plau [ExTRI, GEREDB; PMID 17382917, 20123981, 22550094]
2. Foxp3 represses transcription of Plau [GEREDB; PMID 19628330]
3. Gtf3a induces transcription of Plau [ExTRI; PMID 8968087]
4. Jund (Transcription factor JunD) induces transcription of Plau [GEREDB; PMID 8547215]
5. Kat7 (Histone acetyltransferase KAT7) induces transcription of Plau [ExTRI; PMID 23340304]
6. Mbd2 induces transcription of Plau [ExTRI; PMID 12198113]
7. Rel induces transcription of Plau [GEREDB; PMID 9914486]
8. Rxra induces transcription of Plau [GEREDB; PMID 10361124]
9. Spi1 induces transcription of Plau [GEREDB; PMID 9743289]
10. Transcription factors without a cited paper, each regulates transcription of Plau: A6KC47, Pax6 [ReMap, DoRothEA confidence D]; E2f2, E2f3 [RegNetwork, TRED, DoRothEA confidence D]; Erg [IntAct, DoRothEA confidence D]; Esr1, Foxa1, Gata2, Hnf4a, Mitf, Tal1, Tfap2c [PAZAR, DoRothEA confidence D]